Organism: Homo sapiens
Source: HumanCyc 17.1
This pathway was predicted computationally in this organism.

Reaction steps:
1. β-alanine + 2-oxoglutarate <=> L-glutamate + malonate semialdehyde (EC 2.6.1.19)
   enzyme: 4-aminobutyrate aminotransferase, mitochondrial, encoded by ABAT; located in mitochondrial matrix
2. coenzyme A + malonate semialdehyde + NAD+ => acetyl-CoA + CO2 + NADH (EC 1.2.1.-)
   enzyme: Methylmalonate-semialdehyde dehydrogenase [acylating], mitochondrial, encoded by ALDH6A1; located in mitochondrion

Genes (2): ABAT, ALDH6A1

The pathway described above is: β-alanine degradation I

Identifier: BETA-ALA-DEGRADATION-I-PWY
Pathway class: β-Alanine Degradation
Evidence: computational
